Organism: Rattus norvegicus (translated from human by orthology)

Regulation collected from pathway and interaction resources:
1. A0A0G2JSI8 regulates transcription of [this gene product] [HTRIdb; PMID 20610535]
2. Creb1 (Cyclic AMP-responsive element-binding protein 1) induces transcription of [this gene product] [TFactS; PMID 14973073]
3. Esr1 induces transcription of [this gene product] [DoRothEA-A, HTRI, HTRIdb, PAZAR, DoRothEA confidence A; PMID 20034404]
4. Binding partners, no direction known: A0A0G2JUH9 [BioGRID, HINT, HPRD, HuRI, IntAct, Lit-BM-17, SPIKE; PMID 23386746, 23511477, 27693506, 33961781, 34672947, 16189514, 25416956, 29892012, 31515488, 25771791, 26186194, 17145710]; Itga4 [HINT, HPRD, InnateDB; PMID 10852818, 33961781, 18024965]; Itgb1 [HINT, HPRD, InnateDB, SPIKE; PMID 10852818, 33961781, 16368432, 18024965, 18849583, 19268462, 16189514]; Tgif1 [IntAct, Lit-BM-17, SPIKE; PMID 18511908]; Trim23 [HINT, InnateDB, IntAct; PMID 27693506, 25416956, 29892012]

Target: Lgals8
Identifier: A0A8I6AHL3